Organism: Aedoeadaptatus ivorii. Proteins placed by automatic annotation (unreviewed entries).

Sub-pathway: glycine from L-serine
Step 1 of 1: glycine hydroxymethyltransferase (EC 2.1.2.1). Genes: glyA (NCTC13079_00711, A0A448V157)
  (6R)-5,10-methylene-5,6,7,8-tetrahydrofolate + glycine + H2O = (6S)-5,6,7,8-tetrahydrofolate + L-serine [RHEA:15481]

Pathway: glycine biosynthesis (amino-acid biosynthesis) in Aedoeadaptatus ivorii.
